# Thiamine metabolism - Coprobacter fastidiosus
KEGG pathway cfas00730
Organism: Coprobacter fastidiosus (Prokaryotes > Bacteria > Bacteroidota > Coprobacter)
The steps and any description are KEGG's general ones. This genome's genes are matched to them by orthology.
Class: Metabolism > Metabolism of cofactors and vitamins

[Thiamine biosynthesis, prokaryotes, AIR (+ DXP/tyrosine) => TMP/TPP (module M00127, partly present)]
1. Sulfur-carrier protein => Adenylyl-[sulfur-carrier protein]. Reaction R07459. No gene is listed for this step.
2. Adenylyl-[sulfur-carrier protein] => Thiocarboxy-[sulfur-carrier protein]. Reaction R07461. No gene is listed for this step.
3. New starting compound: L-Tyrosine => Iminoglycine. L-Tyrosine + S-Adenosyl-L-methionine + Reduced acceptor <=> Iminoglycine + 4-Cresol + 5'-Deoxyadenosine + L-Methionine + Acceptor (R10246, EC 4.1.99.19). Catalysed by 2-iminoacetate synthase: thiH (Cfast33896_08170).
4. 1-Deoxy-D-xylulose 5-phosphate + Iminoglycine + Thiocarboxy-[sulfur-carrier protein] => 2-[(2R,5Z)-2-Carboxy-4-methylthiazol-5(2H)-ylidene]ethyl phosphate. 1-Deoxy-D-xylulose 5-phosphate + Iminoglycine + Thiocarboxy-[sulfur-carrier protein] <=> 2-[(2R,5Z)-2-Carboxy-4-methylthiazol-5(2H)-ylidene]ethyl phosphate + Sulfur-carrier protein + 2 H2O (R10247, EC 2.8.1.10). Catalysed by thiazole synthase: Cfast33896_08140.
5. 2-[(2R,5Z)-2-Carboxy-4-methylthiazol-5(2H)-ylidene]ethyl phosphate => 2-(2-Carboxy-4-methylthiazol-5-yl)ethyl phosphate. Reaction R09977. No gene is listed for this step.
6. New starting compound: Aminoimidazole ribotide => 4-Amino-2-methyl-5-(phosphooxymethyl)pyrimidine. Aminoimidazole ribotide + S-Adenosyl-L-methionine <=> 4-Amino-2-methyl-5-(phosphooxymethyl)pyrimidine + 5'-Deoxyadenosine + L-Methionine + Formate + CO (R03472, EC 4.1.99.17). Catalysed by phosphomethylpyrimidine synthase: thiC (Cfast33896_08150).
7. 4-Amino-2-methyl-5-(phosphooxymethyl)pyrimidine => 4-Amino-5-hydroxymethyl-2-methylpyrimidine diphosphate. ATP + 4-Amino-2-methyl-5-(phosphooxymethyl)pyrimidine <=> ADP + 4-Amino-5-hydroxymethyl-2-methylpyrimidine diphosphate (R04509, EC 2.7.4.7). Catalysed by hydroxymethylpyrimidine/phosphomethylpyrimidine kinase: thiD (Cfast33896_08100).
8. 4-Amino-5-hydroxymethyl-2-methylpyrimidine diphosphate + 2-(2-Carboxy-4-methylthiazol-5-yl)ethyl phosphate => Thiamin monophosphate. 4-Amino-5-hydroxymethyl-2-methylpyrimidine diphosphate + 2-(2-Carboxy-4-methylthiazol-5-yl)ethyl phosphate <=> Thiamin monophosphate + Diphosphate + CO2 (R10712, EC 2.5.1.3). Catalysed by thiamine-phosphate pyrophosphorylase: Cfast33896_08120, Cfast33896_08130.
9. Thiamin monophosphate => Thiamin diphosphate. ATP + Thiamin monophosphate <=> ADP + Thiamin diphosphate (R00617, EC 2.7.4.16). Catalysed by thiamine-monophosphate kinase: thiL (Cfast33896_08380).

[Thiamine salvage pathway, HMP/HET => TMP (module M00899, partly present)]
1. 5-(2-Hydroxyethyl)-4-methylthiazole => 4-Methyl-5-(2-phosphooxyethyl)thiazole. Reaction R04448. No gene is listed for this step.
2. New starting compound: 4-Amino-5-hydroxymethyl-2-methylpyrimidine => 4-Amino-2-methyl-5-(phosphooxymethyl)pyrimidine. ATP + 4-Amino-5-hydroxymethyl-2-methylpyrimidine <=> ADP + 4-Amino-2-methyl-5-(phosphooxymethyl)pyrimidine (R03471, EC 2.7.1.49). Catalysed by hydroxymethylpyrimidine/phosphomethylpyrimidine kinase: thiD.
3. 4-Amino-2-methyl-5-(phosphooxymethyl)pyrimidine => 4-Amino-5-hydroxymethyl-2-methylpyrimidine diphosphate. Reaction R04509 (thiD), as in step 7 of module M00127.
4. 4-Amino-5-hydroxymethyl-2-methylpyrimidine diphosphate + 4-Methyl-5-(2-phosphooxyethyl)thiazole => Thiamin monophosphate. 4-Amino-5-hydroxymethyl-2-methylpyrimidine diphosphate + 4-Methyl-5-(2-phosphooxyethyl)thiazole <=> Diphosphate + Thiamin monophosphate (R03223, EC 2.5.1.3). Catalysed by thiamine-phosphate pyrophosphorylase: Cfast33896_08120, Cfast33896_08130.

[Further reactions]
Thiamin monophosphate => Thiamine. Thiamin monophosphate + H2O <=> Thiamine + Orthophosphate (R02135, EC 3.1.3.1, 3.1.3.100). Catalysed by alkaline phosphatase: Cfast33896_11210; ribosome biogenesis GTPase / thiamine phosphate phosphatase: rsgA (Cfast33896_23630).
Thiamine => Thiamin diphosphate. ATP + Thiamine <=> AMP + Thiamin diphosphate (R00619, EC 2.7.6.2). Catalysed by thiamine pyrophosphokinase: Cfast33896_16260.
Thiamin diphosphate => Thiamin monophosphate. Thiamin diphosphate + H2O <=> Thiamin monophosphate + Orthophosphate (R00615, EC 3.6.1.-). Catalysed by ribosome biogenesis GTPase / thiamine phosphate phosphatase: rsgA.
Thiamin diphosphate => Thiamin triphosphate. Thiamin diphosphate + ADP <=> Thiamin triphosphate + AMP (R11319, EC 2.7.4.3). Catalysed by adenylate kinase: Cfast33896_13400.
D-Glyceraldehyde 3-phosphate + Pyruvate => 1-Deoxy-D-xylulose 5-phosphate. Pyruvate + D-Glyceraldehyde 3-phosphate <=> 1-Deoxy-D-xylulose 5-phosphate + CO2 (R05636, EC 2.2.1.7). Catalysed by 1-deoxy-D-xylulose-5-phosphate synthase: dxs (Cfast33896_04200).
